L-rhamnose metabolism in Klebsiella aerogenes KCTC 2190

Class: Carbohydrate metabolism. Proteins placed by automatic annotation (unreviewed entries).

Member: L-rhamnose mutarotase (EC 5.1.3.32). Genes: rhaM (EAE_07470, A0A0H3FM23)
  alpha-L-rhamnose = beta-L-rhamnose [RHEA:25584]
